Organism: Brassica oleracea var. oleracea
Source: Boleracea_oleraceaCyc enzyme list, placed on PMN pathways by enzyme name (computationally predicted pathway/genome database)

Reactions in order:
1. a palmitoleoyl-[acp] + a malonyl-[acp] + H+ => an (11Z)-3-oxooctadec-11-enoyl-[acp] + CO2 + a soluble [acyl-carrier protein] (EC 2.3.1.179)
   enzyme: 3-oxo-cis-vaccenoyl-[acp] synthase, encoded by Bo6g119150, Bo6g086710, Bo5g027310, Bo01678s020, Bo2g082430
2. an (11Z)-3-oxooctadec-11-enoyl-[acp] + NADPH + H+ => a (3R,11Z)-3-hydroxyoctadec-11-enoyl-[acp] + NADP+ (EC 1.1.1.100)
   no enzyme is linked to this step in the database
3. a (3R,11Z)-3-hydroxyoctadec-11-enoyl-[acp] => a (2E,11Z)-octadeca-2,11-dienoyl-[acp] + H2O (EC 4.2.1.59)
   no enzyme is linked to this step in the database
4. a (2E,11Z)-octadeca-2,11-dienoyl-[acp] + NADH + H+ => a cis-vaccenoyl-[acp] + NAD+ (EC 1.3.1.9)
   no enzyme is linked to this step in the database
5. a cis-vaccenoyl-[acp] + H2O => cis-vaccenate + a soluble [acyl-carrier protein] + H+ (EC 3.1.2.14; location: periplasm (sensu Gram-negative Bacteria), cytosol)
   no enzyme is linked to this step in the database

Genes (5): Bo6g119150, Bo6g086710, Bo5g027310, Bo01678s020, Bo2g082430

The pathway described above is: cis-vaccenate biosynthesis

Identifier: PWY-5973
Synonyms: cis vaccenic acid acid biosynthesis
Pathway class: Unsaturated Fatty Acid Biosynthesis
Linked pathways: a palmitoleoyl-[acp] -> palmitoleate biosynthesis I (from (5Z)-dodec-5-enoate); a cis-vaccenoyl-[acp] -> CDP-diacylglycerol biosynthesis II
Evidence in the reference record: experimental

Summary (from the reference record of this pathway):
The only unsaturated fatty acids found in Escherichia coli, palmitoleate and cis-vaccenate, comprise about one-half the fatty acid content of the organism. The proportion of unsaturated fatty acids is known to increase in Escherichia coli with lower growth temperature, a phenomenon found in most organisms that provides a mechanism for adjusting the lipid phase transition of the membrane phospholipids to differing temperatures. β-ketoacyl-ACP synthase II is the only enzyme that can catalyze the conversion of palmitoleate to cis-vaccenate, and is believed to play a major role in the thermal regulation of fatty acid composition of the membrane phospholipids of Escherichia coli [PMID 6988423]. β-ketoacyl-ACP synthase II is one of three β-ketoacyl-ACP synthases (KAS) in Escherichia coli: β-ketoacyl-ACP synthase I, β-ketoacyl-ACP synthase II and β-ketoacyl-ACP synthase III, encoded by fabB, fabF and fabH, respectively. It has been shown that β-ketoacyl-ACP synthase II is more active at low temperatures (relative to the overall rate of fatty acid synthesis) than at high temperatures [PMID 7002930]. This relative increase results in the production of cis-vaccenate rather than palmitoleate. Furthermore, because the former (but not the later) can be incorporated into both positions of sn-glycerol 3-phosphate, the synthesis of diunsaturated phospholipids occurs and the thermotrophic phase transition of the membrane phospholipids is lowered [PMID 6988423]. Some plant species such as Asclepias syriaca and Dolichandra unguis-cati (Doxantha unguis-cati L.) produce relatively high levels of palmitoleate and cis-vaccenate in their seed oils. The plastidal synthesis of cis-vaccenate from palmitoleate via KASII is thought to be similar to that of the Escherichia coli pathway (in [PMID 20943853]). KAS II enzymes (EC 2.3.1.179) have been characterized in Brassica napus [PMID 11442062] and Spinacia oleracea [PMID 6756317], and a NADH-dependent enoyl-ACP reductase (EC 1.3.1.9) has been characterized in these and several other plant species [PMID 6756317, 1912503, 7075600, 7125663].
